Organism: Litchfieldia salsa. Proteins placed by automatic annotation (unreviewed entries).

Member: purine-nucleoside phosphorylase (EC 2.4.2.1). Genes: SAMN05216565_11189 (A0A1H0WGT8)
  a purine 2'-deoxy-D-ribonucleoside + phosphate = a purine nucleobase + 2-deoxy-alpha-D-ribose 1-phosphate [RHEA:36431]

Pathway: purine nucleoside salvage (purine metabolism) in Litchfieldia salsa.
